One subsystem of AGORA2 Odoribacter splanchnicus ERR1204067, a genome-scale metabolic model of Odoribacter splanchnicus ERR1204067, version 2.01: 29 reactions and 16 genes.
Reactions are grouped by the subsystem they have in other AGORA2 strains.

reaction | equation | compartment | EC | gene rule | PMID
D-alanine-polyphosphoribitol ligase | 45 D-alanine + 45 ATP + Prenol-45n teichoic acid -> 45 AMP + 45 H2O + 45 Diphosphate + Prenol-45n teichoic acid-alanine substituted | cytoplasm | - | unknown genes and ERR1204067.contigs.RAST.CDS.600 | -
glucosamine-1-phosphate N-acetyltransferase | Acetyl-CoA + D-Glucosamine 1-phosphate -> N-Acetyl-D-glucosamine 1-phosphate + CoA + H+ | cytoplasm | 2.3.1.157 | - | -
glutamine synthetase (uaaAgld) | ATP + Ammonium + Undecaprenyl-diphospho-N-acetylmuramoyl-(N-acetylglucosamine)-L-alanyl-D-glutamyl-L-lysyl-D-alanyl-D-alanine -> ADP + H+ + phosphate + Undecaprenyl-diphospho-N-acetylmuramoyl-(N-acetylglucosamine)-L-alanyl-D-glutaminyl-L-lysyl-D-alanyl-D-alanine | cytoplasm | 6.3.1.2 | ERR1204067.contigs.RAST.CDS.3748 | -
phosphoglucosamine mutase | D-Glucosamine 1-phosphate <-> D-Glucosamine 6-phosphate | cytoplasm | 5.4.2.10 | ERR1204067.contigs.RAST.CDS.343 | -
DTDP-4-Dehydrorhamnose 3, 5-Epimerase | dTDP-4-dehydro-6-deoxy-alpha-D-glucose(2-) -> dTDP-4-dehydro-6-deoxy-L-mannose(2-) | cytoplasm | 5.1.3.13 | ERR1204067.contigs.RAST.CDS.3 or ERR1204067.contigs.RAST.CDS.1749 | -
myristoyl-lipoteichoic acid synthesis (n=24), linked, N-acetylglucosamine substituted | Myristoyllipoteichoic acid (n=24), linked, unsubstituted + 24 UDP-N-acetyl-alpha-D-glucosamine(2-) <-> 24 H+ + Myristoyllipoteichoic acid (n=24), linked, N-acetyl-D-glucosamine + 24 UDP | cytoplasm | 2.7.8.- | ERR1204067.contigs.RAST.CDS.1747 | -
palmitoyl-lipoteichoic acid synthesis (n=24), linked, N-acetylglucosamine substituted | Palmitoyllipoteichoic acid (n=24), linked, unsubstituted + 24 UDP-N-acetyl-alpha-D-glucosamine(2-) <-> 24 H+ + Palmitoyllipoteichoic acid (n=24), linked, N-acetyl-D-glucosamine + 24 UDP | cytoplasm | 2.7.8.- | ERR1204067.contigs.RAST.CDS.1747 | -
stearoyl-lipoteichoic acid synthesis (n=24), linked, N-acetylglucosamine substituted | Stearoyllipoteichoic acid (n=24), linked, unsubstituted + 24 UDP-N-acetyl-alpha-D-glucosamine(2-) <-> 24 H+ + Stearoyllipoteichoic acid (n=24), linked, N-acetyl-D-glucosamine + 24 UDP | cytoplasm | 2.7.8.- | ERR1204067.contigs.RAST.CDS.1747 | -
anteisopentadecanoyl-lipoteichoic acid synthesis (n=24), linked, N-acetylglucosamine substituted | Anteisopentadecanoyllipoteichoic acid (n=24), linked, unsubstituted + 24 UDP-N-acetyl-alpha-D-glucosamine(2-) <-> Anteisopentadecanoyllipoteichoic acid (n=24), linked, N-acetyl-D-glucosamine + 24 H+ + 24 UDP | cytoplasm | 2.7.8.- | ERR1204067.contigs.RAST.CDS.1747 | -
anteisoheptadecanoyl-lipoteichoic acid synthesis (n=24), linked, N-acetylglucosamine substituted | Anteisoheptadecanoyllipoteichoic acid (n=24), linked, unsubstituted + 24 UDP-N-acetyl-alpha-D-glucosamine(2-) <-> Anteisoheptadecanoyllipoteichoic acid (n=24), linked, N-acetyl-D-glucosamine + 24 H+ + 24 UDP | cytoplasm | 2.7.8.- | ERR1204067.contigs.RAST.CDS.1747 | -
isotetradecanoyl-lipoteichoic acid synthesis (n=24), linked, N-acetylglucosamine substituted | Isotetradecanoyllipoteichoic acid (n=24), linked, unsubstituted + 24 UDP-N-acetyl-alpha-D-glucosamine(2-) <-> 24 H+ + Isotetradecanoyllipoteichoic acid (n=24), linked, N-acetyl-D-glucosamine + 24 UDP | cytoplasm | 2.7.8.- | ERR1204067.contigs.RAST.CDS.1747 | -
isopentadecanoyl-lipoteichoic acid synthesis (n=24), linked, N-acetylglucosamine substituted | Isopentadecanoyllipoteichoic acid (n=24), linked, unsubstituted + 24 UDP-N-acetyl-alpha-D-glucosamine(2-) <-> 24 H+ + Isopentadecanoyllipoteichoic acid (n=24), linked, N-acetyl-D-glucosamine + 24 UDP | cytoplasm | 2.7.8.- | ERR1204067.contigs.RAST.CDS.1747 | -
isohexadecanoyl-lipoteichoic acid synthesis (n=24), linked, N-acetylglucosamine substituted | Isohexadecanoyllipoteichoic acid (n=24), linked, unsubstituted + 24 UDP-N-acetyl-alpha-D-glucosamine(2-) <-> 24 H+ + Isohexadecanoyllipoteichoic acid (n=24), linked, N-acetyl-D-glucosamine + 24 UDP | cytoplasm | 2.7.8.- | ERR1204067.contigs.RAST.CDS.1747 | -
isoheptadecanoyl-lipoteichoic acid synthesis (n=24), linked, N-acetylglucosamine substituted | Isoheptadecanoyllipoteichoic acid (n=24), linked, unsubstituted + 24 UDP-N-acetyl-alpha-D-glucosamine(2-) <-> 24 H+ + Isoheptadecanoyllipoteichoic acid (n=24), linked, N-acetyl-D-glucosamine + 24 UDP | cytoplasm | 2.7.8.- | ERR1204067.contigs.RAST.CDS.1747 | -
UDP-N-acetylenolpyruvoylglucosamine reductase | H+ + NADPH + UDP-N-acetyl-3-O-(1-carboxyvinyl)-D-glucosamine -> NADP+ + UDP-N-acetylmuramate | cytoplasm | 1.1.1.158 | ERR1204067.contigs.RAST.CDS.2996 | -
UDP-N-acetylmuramoyl-L-alanine synthetase | L-alanine + ATP + UDP-N-acetylmuramate -> ADP + H+ + phosphate + UDP-N-acetylmuramoyl-L-alanine | cytoplasm | 6.3.2.8 | ERR1204067.contigs.RAST.CDS.3521 | -
UDP-N-acetylmuramoyl-L-alanyl-D-glutamate synthetase | ATP + D-Glutamate + UDP-N-acetylmuramoyl-L-alanine -> ADP + H+ + phosphate + UDP-N-acetylmuramoyl-L-alanyl-D-glutamate | cytoplasm | 6.3.2.9 | ERR1204067.contigs.RAST.CDS.3518 | -
UDP-N-acetylmuramoyl-L-alanyl-D-glutamyl-meso-2,6-diaminopimelate synthetase | meso-2,6-Diaminoheptanedioate + ATP + UDP-N-acetylmuramoyl-L-alanyl-D-glutamate -> ADP + H+ + phosphate + UDP-N-acetylmuramoyl-L-alanyl-D-gamma-glutamyl-meso-2,6-diaminopimelate | cytoplasm | 6.3.2.13 | ERR1204067.contigs.RAST.CDS.3516 | -
UDP-N-acetylmuramoyl-L-alanyl-D-glutamyl-meso-2,6-diaminopimeloyl-D-alanyl-D-alanine synthetase | D-Alanyl-D-alanine + ATP + UDP-N-acetylmuramoyl-L-alanyl-D-gamma-glutamyl-meso-2,6-diaminopimelate -> ADP + H+ + phosphate + UDP-N-acetylmuramoyl-L-alanyl-D-glutamyl-meso-2,6-diaminopimeloyl-D-alanyl-D-alanine | cytoplasm | 6.3.2.15 | - | -
phospho-N-acetylmuramoyl-pentapeptide-transferase (meso-2,6-diaminopimelate) | Undecaprenyl phosphate + UDP-N-acetylmuramoyl-L-alanyl-D-glutamyl-meso-2,6-diaminopimeloyl-D-alanyl-D-alanine -> Undecaprenyl-diphospho-N-acetylmuramoyl-L-alanyl-D-glutamyl-meso-2,6-diaminopimeloyl-D-alanyl-D-alanine + UMP | cytoplasm | 2.7.8.13 | ERR1204067.contigs.RAST.CDS.3517 | -
UDP-N-acetylglucosamine-N-acetylmuramyl-(pentapeptide)pyrophosphoryl-undecaprenol N-acetylglucosamine transferase | UDP-N-acetyl-alpha-D-glucosamine(2-) + Undecaprenyl-diphospho-N-acetylmuramoyl-L-alanyl-D-glutamyl-meso-2,6-diaminopimeloyl-D-alanyl-D-alanine -> H+ + Undecaprenyl-diphospho-N-acetylmuramoyl-(N-acetylglucosamine)-L-ala-D-glu-meso-2,6-diaminopimeloyl-D-ala-D-ala + UDP | cytoplasm | 2.4.1.227 | ERR1204067.contigs.RAST.CDS.3520 | -
glutamine synthetase (uaagmda) | ATP + Ammonium + Undecaprenyl-diphospho-N-acetylmuramoyl-(N-acetylglucosamine)-L-ala-D-glu-meso-2,6-diaminopimeloyl-D-ala-D-ala -> ADP + H+ + phosphate + Undecaprenyl-diphospho-N-acetylmuramoyl-(N-acetylglucosamine)-L-alanyl-D-glutaminyl-meso-2,6-diaminopimeloyl-D-alanyl-D-alanine | cytoplasm | 6.3.1.2 | ERR1204067.contigs.RAST.CDS.3748 | -
Peptidoglycan subunit synthesis | Peptidoglycan polymer (n-1 subunits) + H+ + Undecaprenyl-diphospho-N-acetylmuramoyl-(N-acetylglucosamine)-L-ala-D-glu-meso-2,6-diaminopimeloyl-D-ala-D-ala -> Peptidoglycan polymer (n subunits) + CO2 + Undecaprenyl diphosphate | cytoplasm | - | ERR1204067.contigs.RAST.CDS.564 or ERR1204067.contigs.RAST.CDS.1792 | -
undecaprenyl-diphosphatase | H2O + Undecaprenyl diphosphate -> H+ + phosphate + Undecaprenyl phosphate | cytoplasm | 3.6.1.27 | ERR1204067.contigs.RAST.CDS.2596 | -
UDP-N-acetylglucosamine:undecaprenylphosphate N-acetylglucosamine -1-phosphate transferase | UDP-N-acetyl-alpha-D-glucosamine(2-) + Undecaprenyl phosphate -> UMP + Undecaprenyl diphospho N-acetyl-glucosamine | cytoplasm | 2.7.8.33 | ERR1204067.contigs.RAST.CDS.1747 | -
phospho-N-acetylmuramoyl-pentapeptide-transferase (gamma-glutamate) | UDP-N-acetylmuramoyl-L-alanyl-gamma-D-glutamyl-L-lysyl-D-alanyl-D-alanine + Undecaprenyl phosphate -> Undecaprenyl-diphospho-N-acetylmuramoyl-L-alanyl-gamma-D-glutamyl-L-lysyl-D-alanyl-D-alanine + UMP | cytoplasm | 2.7.8.13 | ERR1204067.contigs.RAST.CDS.3517 | -
UDP-N-acetylglucosamine-N-acetylmuramyl-(pentapeptide)pyrophosphoryl-undecaprenol N-acetylglucosamine transferase | Undecaprenyl-diphospho-N-acetylmuramoyl-L-alanyl-gamma-D-glutamyl-L-lysyl-D-alanyl-D-alanine + UDP-N-acetyl-alpha-D-glucosamine(2-) -> H+ + Undecaprenyl-diphospho-N-acetylmuramoyl-(N-acetylglucosamine)-L-alanyl-gamma-D-glutamyl-L-lysyl-D-alanyl-D-alanine + UDP | cytoplasm | 2.4.1.227 | ERR1204067.contigs.RAST.CDS.3520 | -
glutamine synthetase (uaaGgla) | ATP + Ammonium + Undecaprenyl-diphospho-N-acetylmuramoyl-(N-acetylglucosamine)-L-alanyl-gamma-D-glutamyl-L-lysyl-D-alanyl-D-alanine -> ADP + H+ + phosphate + Undecaprenyl-diphospho-N-acetylmuramoyl-(N-acetylglucosamine)-L-alanyl-D-isoglutaminyl-L-lysyl-D-alanyl-D-alanine | cytoplasm | 6.3.1.2 | ERR1204067.contigs.RAST.CDS.3748 | -
Undecaprenyl diphosphate synthase | Farnesyl diphosphate + 8 Isopentenyl diphosphate -> 8 Diphosphate + Undecaprenyl diphosphate | cytoplasm | 2.5.1.31 | ERR1204067.contigs.RAST.CDS.2212 | -

Subsystem: Cell wall biosynthesis